A KEGG organism pathway
Organism: Streptomyces dangxiongensis (Prokaryotes > Bacteria > Actinomycetota > Streptomyces)
Genes are placed on KEGG's reference pathway by orthology. The organism may not use every step.

[Reactions]
  Digalactosylceramide => Galactosylceramide. Digalactosylceramide + H2O <=> Galactosylceramide + D-Galactose (R04019, EC 3.2.1.22). Catalysed by alpha-galactosidase: D9753_03230.
  Glucosylceramide => N-Acylsphingosine. Glucosylceramide + H2O <=> D-Glucose + N-Acylsphingosine (R01498, EC 3.2.1.45). Catalysed by glucosylceramidase: D9753_10380, D9753_35955.
  Lactosylceramide => Glucosylceramide. Lactosylceramide + H2O <=> Glucosylceramide + D-Galactose (R03355, EC 3.2.1.23). Catalysed by beta-galactosidase: D9753_07385.
  Gangliotriaosylceramide-II3 sulfate => Lactosylceramide sulfate. Gangliotriaosylceramide-II3 sulfate + H2O <=> Lactosylceramide sulfate + N-Acetyl-D-galactosamine (R12963, EC 3.2.1.52). Catalysed by hexosaminidase: D9753_13500, D9753_21770, D9753_22475.
  GM4 => Galactosylceramide. Galactosylceramide + N-Acetylneuraminate <=> GM4 + H2O (R04018, EC 3.2.1.18). Catalysed by sialidase-1: D9753_05710, D9753_24085, D9753_25275.
  Globoside => alpha-D-Galactosyl-(1->4)-beta-D-galactosyl-(1->4)-beta-D-glucosyl-(1<->1)-ceramide. alpha-D-Galactosyl-(1->4)-beta-D-galactosyl-(1->4)-beta-D-glucosyl-(1<->1)-ceramide + N-Acetyl-D-galactosamine <=> Globoside + H2O (R04184, EC 3.2.1.52). Catalysed by hexosaminidase: D9753_13500, D9753_21770, D9753_22475.
  alpha-D-Galactosyl-(1->4)-beta-D-galactosyl-(1->4)-beta-D-glucosyl-(1<->1)-ceramide => Lactosylceramide. alpha-D-Galactosyl-(1->4)-beta-D-galactosyl-(1->4)-beta-D-glucosyl-(1<->1)-ceramide + H2O <=> D-Galactose + Lactosylceramide (R03618, EC 3.2.1.22). Catalysed by alpha-galactosidase: D9753_03230.
  N-Acetyl-D-galactosaminyl-(N-acetylneuraminyl)-D-galactosyl-D-glucosylceramide => GM3. N-Acetyl-D-galactosaminyl-(N-acetylneuraminyl)-D-galactosyl-D-glucosylceramide + H2O <=> GM3 + N-Acetyl-D-galactosamine (R04586, EC 3.2.1.52). Catalysed by hexosaminidase: D9753_13500, D9753_21770, D9753_22475.
  GM3 => Lactosylceramide. Lactosylceramide + N-Acetylneuraminate <=> GM3 + H2O (R03491, EC 3.2.1.18). Catalysed by sialidase-1: D9753_05710, D9753_24085, D9753_25275.
  GA2 => Lactosylceramide. GA2 + H2O <=> Lactosylceramide + N-Acetyl-D-galactosamine (R03492, EC 3.2.1.52). Catalysed by hexosaminidase: D9753_13500, D9753_21770, D9753_22475.
  D-Glucosylsphingosine => Sphingosine. D-Glucosylsphingosine + H2O <=> D-Glucose + Sphingosine (R13178, EC 3.2.1.45). Catalysed by glucosylceramidase: D9753_10380, D9753_35955.

[Compounds on the reference map, across all species]
L-Serine; Palmitoyl-CoA; N-Acylsphingosine; Sphingosine; Ethanolamine phosphate; Sphingomyelin; Sphinganine; Sphinganine 1-phosphate; Glucosylceramide; Lactosylceramide; Psychosine; Galactosylceramide; 3-Dehydrosphinganine; Ceramide 1-phosphate; D-Glucosylsphingosine; Globoside; Lactosylceramide sulfate; Sphingosyl-phosphocholine; GM3; alpha-D-Galactosyl-(1->4)-beta-D-galactosyl-(1->4)-beta-D-glucosyl-(1<->1)-ceramide; N-Acetyl-D-galactosaminyl-(N-acetylneuraminyl)-D-galactosyl-D-glucosylceramide; D-Galactosyl-N-acetyl-D-galactosaminyl-(N-acetylneuraminyl)-D-galactosyl-D-glucosylceramide; Ceramide 2-aminoethylphosphonate; Ceramide phosphoethanolamine; Sphingosine 1-phosphate; Sulfatide; Digalactosylceramide; Digalactosylceramide sulfate; GM4; GA2; GA1; Dihydroceramide; Phytosphingosine; Phytoceramide; Gangliotriaosylceramide-II3 sulfate; Oxidized ceramide

Name of this pathway: Sphingolipid metabolism - Streptomyces dangxiongensis
KEGG pathway sdd00600
Class: Metabolism > Lipid metabolism

[Related pathways]
  Glycine, serine and threonine metabolism
